Pathway: Purine metabolism - Microtus oregoni (creeping vole)
KEGG pathway morg00230
Organism: Microtus oregoni (creeping vole) (Eukaryotes > Animals > Mammals > Rodents)
The steps and any description are KEGG's general ones. This genome's genes are matched to them by orthology.
Class: Metabolism > Nucleotide metabolism

De novo purine biosynthesis, PRPP + glutamine => IMP (module M00048, complete in this genome):
(1) 5-Phospho-alpha-D-ribose 1-diphosphate + L-Glutamine => 5-Phosphoribosylamine. 5-Phosphoribosylamine + Diphosphate + L-Glutamate <=> L-Glutamine + 5-Phospho-alpha-D-ribose 1-diphosphate + H2O (R01072, EC 2.4.2.14). Catalysed by amidophosphoribosyltransferase: 121460625, Ppat (121460626).
(2) 5-Phosphoribosylamine => 5'-Phosphoribosylglycinamide. ATP + 5-Phosphoribosylamine + Glycine <=> ADP + Orthophosphate + 5'-Phosphoribosylglycinamide (R04144, EC 6.3.4.13). Catalysed by phosphoribosylamine--glycine ligase / phosphoribosylglycinamide formyltransferase / phosphoribosylformylglycinamidine cyclo-ligase: Gart (121461903), 121444517.
(3) 5'-Phosphoribosylglycinamide => 5'-Phosphoribosyl-N-formylglycinamide. 10-Formyltetrahydrofolate + 5'-Phosphoribosylglycinamide <=> Tetrahydrofolate + 5'-Phosphoribosyl-N-formylglycinamide (R04325, EC 2.1.2.2). Catalysed by phosphoribosylamine--glycine ligase / phosphoribosylglycinamide formyltransferase / phosphoribosylformylglycinamidine cyclo-ligase: Gart, 121444517.
(4) 5'-Phosphoribosyl-N-formylglycinamide => 2-(Formamido)-N1-(5'-phosphoribosyl)acetamidine. ATP + 5'-Phosphoribosyl-N-formylglycinamide + L-Glutamine + H2O <=> ADP + Orthophosphate + 2-(Formamido)-N1-(5'-phosphoribosyl)acetamidine + L-Glutamate (R04463, EC 6.3.5.3). Catalysed by phosphoribosylformylglycinamidine synthase: Pfas (121457052).
(5) 2-(Formamido)-N1-(5'-phosphoribosyl)acetamidine => Aminoimidazole ribotide. ATP + 2-(Formamido)-N1-(5'-phosphoribosyl)acetamidine <=> ADP + Orthophosphate + Aminoimidazole ribotide (R04208, EC 6.3.3.1). Catalysed by phosphoribosylamine--glycine ligase / phosphoribosylglycinamide formyltransferase / phosphoribosylformylglycinamidine cyclo-ligase: Gart, 121444517.
(6) Aminoimidazole ribotide => 5-Carboxyamino-1-(5-phospho-D-ribosyl)imidazole. Reaction R07404. No gene is listed for this step.
(7) 5-Carboxyamino-1-(5-phospho-D-ribosyl)imidazole <=> 1-(5-Phospho-D-ribosyl)-5-amino-4-imidazolecarboxylate. Reaction R07405. No gene is listed for this step.
  Alternative to steps 6-7: Aminoimidazole ribotide <=> 1-(5-Phospho-D-ribosyl)-5-amino-4-imidazolecarboxylate. 1-(5-Phospho-D-ribosyl)-5-amino-4-imidazolecarboxylate <=> Aminoimidazole ribotide + CO2 (R04209, EC 4.1.1.21). Catalysed by phosphoribosylaminoimidazole carboxylase / phosphoribosylaminoimidazole-succinocarboxamide synthase: Paics (121460627), 121432328.
(8) 1-(5-Phospho-D-ribosyl)-5-amino-4-imidazolecarboxylate <=> 1-(5'-Phosphoribosyl)-5-amino-4-(N-succinocarboxamide)-imidazole. ATP + 1-(5-Phospho-D-ribosyl)-5-amino-4-imidazolecarboxylate + L-Aspartate <=> ADP + Orthophosphate + 1-(5'-Phosphoribosyl)-5-amino-4-(N-succinocarboxamide)-imidazole (R04591, EC 6.3.2.6). Catalysed by phosphoribosylaminoimidazole carboxylase / phosphoribosylaminoimidazole-succinocarboxamide synthase: Paics, 121432328.
(9) 1-(5'-Phosphoribosyl)-5-amino-4-(N-succinocarboxamide)-imidazole <=> 1-(5'-Phosphoribosyl)-5-amino-4-imidazolecarboxamide. 1-(5'-Phosphoribosyl)-5-amino-4-(N-succinocarboxamide)-imidazole <=> Fumarate + 1-(5'-Phosphoribosyl)-5-amino-4-imidazolecarboxamide (R04559, EC 4.3.2.2). Catalysed by adenylosuccinate lyase: Adsl (121461377).
(10) 1-(5'-Phosphoribosyl)-5-amino-4-imidazolecarboxamide => 1-(5'-Phosphoribosyl)-5-formamido-4-imidazolecarboxamide. 10-Formyltetrahydrofolate + 1-(5'-Phosphoribosyl)-5-amino-4-imidazolecarboxamide <=> Tetrahydrofolate + 1-(5'-Phosphoribosyl)-5-formamido-4-imidazolecarboxamide (R04560, EC 2.1.2.3). Catalysed by phosphoribosylaminoimidazolecarboxamide formyltransferase / IMP cyclohydrolase: Atic (121433433), 121434445.
(11) 1-(5'-Phosphoribosyl)-5-formamido-4-imidazolecarboxamide <=> IMP. IMP + H2O <=> 1-(5'-Phosphoribosyl)-5-formamido-4-imidazolecarboxamide (R01127, EC 3.5.4.10). Catalysed by phosphoribosylaminoimidazolecarboxamide formyltransferase / IMP cyclohydrolase: Atic, 121434445.

Adenine ribonucleotide degradation, AMP => Urate (module M00958, complete in this genome):
(1) AMP => IMP. AMP + H2O <=> IMP + Ammonia (R00181, EC 3.5.4.6). Catalysed by AMP deaminase: Ampd3 (121457606), Ampd2 (121450746), Ampd1 (121437983), 121437994.
(2) IMP => Inosine. IMP + H2O <=> Inosine + Orthophosphate (R01126, EC 3.1.3.5). Catalysed by 5'-nucleotidase: Nt5m (121456912), Nt5c2 (121453896), Nt5c1b (121438930), Nt5c1a (121447925), Nt5c (121435971); 5'-nucleotidase: Nt5e (121444762).
(3) From the substrate of step 1: AMP => Adenosine. AMP + H2O <=> Adenosine + Orthophosphate (R00183, EC 3.1.3.5). Catalysed by 5'-nucleotidase: Nt5m, Nt5c2, Nt5c1b, Nt5c1a, Nt5c; 5'-nucleotidase: Nt5e.
(4) Adenosine => Inosine. Adenosine + H2O <=> Inosine + Ammonia (R01560, EC 3.5.4.4). Catalysed by adenosine deaminase: Ada (121460321); purine-nucleoside/S-methyl-5'-thioadenosine phosphorylase / adenosine deaminase: Lacc1 (121459695).
(5) Inosine <=> Hypoxanthine. Inosine + Orthophosphate <=> Hypoxanthine + alpha-D-Ribose 1-phosphate (R01863, EC 2.4.2.1). Catalysed by purine-nucleoside phosphorylase: Pnp (121438657); purine-nucleoside/S-methyl-5'-thioadenosine phosphorylase / adenosine deaminase: Lacc1.
(6) Hypoxanthine => Xanthine. Hypoxanthine + NAD+ + H2O <=> Xanthine + NADH + H+ (R01768, EC 1.17.1.4). Catalysed by xanthine dehydrogenase/oxidase: Xdh (121432880). Alternatively: Hypoxanthine + Oxygen + H2O <=> Xanthine + Hydrogen peroxide (R01769, EC 1.17.3.2). Catalysed by xanthine dehydrogenase/oxidase: Xdh.
(7) Xanthine => Urate. Xanthine + NAD+ + H2O <=> Urate + NADH + H+ (R02103, EC 1.17.1.4). Catalysed by xanthine dehydrogenase/oxidase: Xdh. Alternatively: Xanthine + H2O + Oxygen <=> Urate + Hydrogen peroxide (R02107, EC 1.17.3.2). Catalysed by xanthine dehydrogenase/oxidase: Xdh.

Adenine ribonucleotide biosynthesis, IMP => ADP,ATP (module M00049, complete in this genome):
(1) IMP => N6-(1,2-Dicarboxyethyl)-AMP. GTP + IMP + L-Aspartate <=> GDP + Orthophosphate + N6-(1,2-Dicarboxyethyl)-AMP (R01135, EC 6.3.4.4). Catalysed by adenylosuccinate synthase: Adss1 (121434387), Adss2 (121435902).
(2) N6-(1,2-Dicarboxyethyl)-AMP => AMP. N6-(1,2-Dicarboxyethyl)-AMP <=> Fumarate + AMP (R01083, EC 4.3.2.2). Catalysed by adenylosuccinate lyase: Adsl.
(3) AMP <=> ADP. ATP + AMP <=> 2 ADP (R00127, EC 2.7.4.3). Catalysed by adenylate kinase: Ak8 (121462961), Ak1 (121463070), 121459916, Ak2 (121448432), Ak7 (121434431), Ak4 (121448680), Ak5 (121449301); adenylate kinase: Ak6 (121455662), 121433563, 121433657; adenylate/nucleoside-diphosphate kinase: Ak9 (121449618). Alternatively: Nucleoside triphosphate + AMP <=> NDP + ADP (R00333, EC 2.7.4.10). Catalysed by nucleoside-triphosphate--adenylate kinase: Ak3 (121453933).
(4) ADP <=> ATP. ATP + NDP <=> ADP + Nucleoside triphosphate (R00331, EC 2.7.4.6). Catalysed by nucleoside-diphosphate kinase: 121454514, Nme7 (121455044), 121455226, 121456528, 121456529, Nme3 (121463615), Nme4 (121463808), Nme6 (121464377), 121437444, 121434050; adenylate/nucleoside-diphosphate kinase: Ak9.

Guanine ribonucleotide biosynthesis, IMP => GDP,GTP (module M00050, complete in this genome):
(1) IMP => Xanthosine 5'-phosphate. IMP + NAD+ + H2O <=> Xanthosine 5'-phosphate + NADH + H+ (R01130, EC 1.1.1.205). Catalysed by IMP dehydrogenase: Impdh1 (121463505), Impdh2 (121464414).
(2) Xanthosine 5'-phosphate => GMP. ATP + Xanthosine 5'-phosphate + Ammonia <=> AMP + Diphosphate + GMP (R01230, EC 6.3.5.2). Catalysed by GMP synthase (glutamine-hydrolysing): Gmps (121452807). Alternatively: ATP + Xanthosine 5'-phosphate + L-Glutamine + H2O <=> AMP + Diphosphate + GMP + L-Glutamate (R01231, EC 6.3.5.2). Catalysed by GMP synthase (glutamine-hydrolysing): Gmps.
(3) GMP <=> GDP. ATP + GMP <=> ADP + GDP (R00332, EC 2.7.4.8). Catalysed by guanylate kinase: Guk1 (121456652).
(4) GDP <=> GTP. ATP + GDP <=> ADP + GTP (R00330, EC 2.7.4.6). Catalysed by nucleoside-diphosphate kinase: 121454514, Nme7, 121455226, 121456528, 121456529, Nme3, Nme4, Nme6, 121437444, 121434050; adenylate/nucleoside-diphosphate kinase: Ak9.

Guanine ribonucleotide degradation, GMP => Urate (module M00959, complete in this genome):
(1) GMP => Guanosine. GMP + H2O <=> Guanosine + Orthophosphate (R01227, EC 3.1.3.5). Catalysed by 5'-nucleotidase: Nt5m, Nt5c2, Nt5c1b, Nt5c1a, Nt5c; 5'-nucleotidase: Nt5e.
(2) Guanosine <=> Guanine. Guanosine + Orthophosphate <=> Guanine + alpha-D-Ribose 1-phosphate (R02147, EC 2.4.2.1). Catalysed by purine-nucleoside phosphorylase: Pnp; purine-nucleoside/S-methyl-5'-thioadenosine phosphorylase / adenosine deaminase: Lacc1.
(3) Guanine => Xanthine. Guanine + H2O <=> Xanthine + Ammonia (R01676, EC 3.5.4.3). Catalysed by guanine deaminase: Gda (121454062).
(4) Xanthine => Urate. Reaction R02103 (Xdh), as in step 7 of module M00958. Alternatively: Reaction R02107 (Xdh), as in step 7 of module M00958.

Deoxyribonucleotide biosynthesis, ADP/GDP/CDP/UDP => dATP/dGTP/dCTP/dUTP (module M00053, complete in this genome):
(1) ADP => dADP. dADP + Thioredoxin disulfide + H2O <=> Thioredoxin + ADP (R02017, EC 1.17.4.1). Catalysed by ribonucleoside-diphosphate reductase subunit M1: Rrm1 (121463953); ribonucleoside-diphosphate reductase subunit M2: Rrm2b (121437645), 121432374, 121438896, 121442665.
(2) dADP <=> dATP. ATP + dADP <=> ADP + dATP (R01137, EC 2.7.4.6). Catalysed by nucleoside-diphosphate kinase: 121454514, Nme7, 121455226, 121456528, 121456529, Nme3, Nme4, Nme6, 121437444, 121434050; adenylate/nucleoside-diphosphate kinase: Ak9.
(3) New starting compound: GDP => dGDP. dGDP + Thioredoxin disulfide + H2O <=> GDP + Thioredoxin (R02019, EC 1.17.4.1). Catalysed by ribonucleoside-diphosphate reductase subunit M1: Rrm1; ribonucleoside-diphosphate reductase subunit M2: Rrm2b, 121432374, 121438896, 121442665.
(4) dGDP <=> dGTP. ATP + dGDP <=> ADP + dGTP (R01857, EC 2.7.4.6). Catalysed by nucleoside-diphosphate kinase: 121454514, Nme7, 121455226, 121456528, 121456529, Nme3, Nme4, Nme6, 121437444, 121434050; adenylate/nucleoside-diphosphate kinase: Ak9.
(5) New starting compound: CDP => dCDP. dCDP + Thioredoxin disulfide + H2O <=> Thioredoxin + CDP (R02024, EC 1.17.4.1). Catalysed by ribonucleoside-diphosphate reductase subunit M1: Rrm1; ribonucleoside-diphosphate reductase subunit M2: Rrm2b, 121432374, 121438896, 121442665.
(6) dCDP => dCTP. ATP + dCDP <=> ADP + dCTP (R02326, EC 2.7.4.6). Catalysed by nucleoside-diphosphate kinase: 121454514, Nme7, 121455226, 121456528, 121456529, Nme3, Nme4, Nme6, 121437444, 121434050; adenylate/nucleoside-diphosphate kinase: Ak9.
(7) New starting compound: UDP => dUDP. dUDP + Thioredoxin disulfide + H2O <=> Thioredoxin + UDP (R02018, EC 1.17.4.1). Catalysed by ribonucleoside-diphosphate reductase subunit M1: Rrm1; ribonucleoside-diphosphate reductase subunit M2: Rrm2b, 121432374, 121438896, 121442665.
(8) dUDP => dUTP. ATP + dUDP <=> ADP + dUTP (R02331, EC 2.7.4.6). Catalysed by nucleoside-diphosphate kinase: 121454514, Nme7, 121455226, 121456528, 121456529, Nme3, Nme4, Nme6, 121437444, 121434050; adenylate/nucleoside-diphosphate kinase: Ak9.

Purine degradation, xanthine => urea (module M00546, partly present):
(1) Xanthine => Urate. Reaction R02103 (Xdh), as in step 7 of module M00958. Alternatively: Reaction R02107 (Xdh), as in step 7 of module M00958.
(2) Urate => 5-Hydroxyisourate. Urate + Oxygen + H2O <=> 5-Hydroxyisourate + Hydrogen peroxide (R02106, EC 1.7.3.3). Catalysed by urate oxidase: 121448318.
(3) 5-Hydroxyisourate => 5-Hydroxy-2-oxo-4-ureido-2,5-dihydro-1H-imidazole-5-carboxylate. 5-Hydroxyisourate + H2O <=> 5-Hydroxy-2-oxo-4-ureido-2,5-dihydro-1H-imidazole-5-carboxylate (R06601, EC 3.5.2.17). Catalysed by 5-hydroxyisourate hydrolase: 121457934.
(4) 5-Hydroxy-2-oxo-4-ureido-2,5-dihydro-1H-imidazole-5-carboxylate => (S)-Allantoin. 5-Hydroxy-2-oxo-4-ureido-2,5-dihydro-1H-imidazole-5-carboxylate <=> (S)-Allantoin + CO2 (R06604, EC 4.1.1.97). Catalysed by 2-oxo-4-hydroxy-4-carboxy-5-ureidoimidazoline decarboxylase: Urad (121465040).
(5) (S)-Allantoin <=> Allantoate. Reaction R02425. No gene is listed for this step.
(6) Allantoate <=> Urea. Allantoate + H2O <=> (S)-Ureidoglycolate + Urea (R02422, EC 3.5.3.4). Catalysed by allantoicase: Allc (121432474).

Further reactions:
  D-Ribose 5-phosphate => 5-Phospho-alpha-D-ribose 1-diphosphate. ATP + D-Ribose 5-phosphate <=> AMP + 5-Phospho-alpha-D-ribose 1-diphosphate (R01049, EC 2.7.6.1). Catalysed by ribose-phosphate pyrophosphokinase: 121457302, Prps1l1 (121452506), 121436940, 121444432, 121437144, Prps2 (121439509), 121435573.
  1-(5'-Phosphoribosyl)-5-amino-4-imidazolecarboxamide <=> 5-Amino-4-imidazolecarboxyamide. 1-(5'-Phosphoribosyl)-5-amino-4-imidazolecarboxamide + Diphosphate <=> 5-Amino-4-imidazolecarboxyamide + 5-Phospho-alpha-D-ribose 1-diphosphate (R04378, EC 2.4.2.7). Catalysed by adenine phosphoribosyltransferase: Aprt (121447289).
  Hypoxanthine => IMP. IMP + Diphosphate <=> Hypoxanthine + 5-Phospho-alpha-D-ribose 1-diphosphate (R01132, EC 2.4.2.8). Catalysed by hypoxanthine phosphoribosyltransferase: 121437399, 121437529.
  Adenine <=> Deoxyadenosine. Deoxyadenosine + Orthophosphate <=> Adenine + 2-Deoxy-D-ribose 1-phosphate (R02557, EC 2.4.2.1). Catalysed by purine-nucleoside phosphorylase: Pnp.
  Deoxyadenosine => dAMP. ATP + Deoxyadenosine <=> ADP + dAMP (R02089, EC 2.7.1.76). Catalysed by deoxycitidine/deoxyadenosine/deoxyguanosine kinase: Dck (121460619).
  dAMP <=> dADP. ATP + dAMP <=> ADP + dADP (R01547, EC 2.7.4.3). Catalysed by adenylate kinase: Ak8, Ak1, 121459916, Ak2, Ak7, Ak4, Ak5; adenylate kinase: Ak6, 121433563, 121433657; adenylate/nucleoside-diphosphate kinase: Ak9.
  dAMP <=> Deoxyadenosine. dAMP + H2O <=> Deoxyadenosine + Orthophosphate (R02088, EC 3.1.3.5, 3.1.3.89). Catalysed by 5'-nucleotidase: Nt5m, Nt5c2, Nt5c1b, Nt5c1a, Nt5c; 5'-deoxynucleotidase: Hddc2 (121449430); 5'-nucleotidase: Nt5e.
  Deoxyadenosine => Deoxyinosine. Deoxyadenosine + H2O <=> Deoxyinosine + Ammonia (R02556, EC 3.5.4.4). Catalysed by adenosine deaminase: Ada.
  Deoxyinosine <=> Hypoxanthine. Deoxyinosine + Orthophosphate <=> Hypoxanthine + 2-Deoxy-D-ribose 1-phosphate (R02748, EC 2.4.2.1). Catalysed by purine-nucleoside phosphorylase: Pnp.
  Adenine => 8-Hydroxyadenine. Adenine + NAD+ + H2O <=> 8-Hydroxyadenine + NADH + H+ (R12987, EC 1.17.1.4). Catalysed by xanthine dehydrogenase/oxidase: Xdh.
  8-Hydroxyadenine => 2,8-Dihydroxyadenine. 8-Hydroxyadenine + NAD+ + H2O <=> 2,8-Dihydroxyadenine + NADH + H+ (R12988, EC 1.17.1.4). Catalysed by xanthine dehydrogenase/oxidase: Xdh.
  8-Hydroxyadenine => 2,8-Dihydroxyadenine. 8-Hydroxyadenine + H2O + Oxygen <=> 2,8-Dihydroxyadenine + Hydrogen peroxide (R12990, EC 1.17.3.2). Catalysed by xanthine dehydrogenase/oxidase: Xdh.
  Adenine => 8-Hydroxyadenine. Adenine + H2O + Oxygen <=> 8-Hydroxyadenine + Hydrogen peroxide (R12989, EC 1.17.3.2). Catalysed by xanthine dehydrogenase/oxidase: Xdh.
  AMP <=> Adenine. AMP + Diphosphate <=> Adenine + 5-Phospho-alpha-D-ribose 1-diphosphate (R00190, EC 2.4.2.7). Catalysed by adenine phosphoribosyltransferase: Aprt.
  Adenosine <=> AMP. ATP + Adenosine <=> ADP + AMP (R00185, EC 2.7.1.20). Catalysed by adenosine kinase: Adk (121438602).
  Adenosine <=> Adenine. Adenosine + Orthophosphate <=> Adenine + alpha-D-Ribose 1-phosphate (R01561, EC 2.4.2.1). Catalysed by purine-nucleoside phosphorylase: Pnp; purine-nucleoside/S-methyl-5'-thioadenosine phosphorylase / adenosine deaminase: Lacc1.
  Xanthine => Xanthosine 5'-phosphate. Xanthosine 5'-phosphate + Diphosphate <=> Xanthine + 5-Phospho-alpha-D-ribose 1-diphosphate (R02142, EC 2.4.2.8). Catalysed by hypoxanthine phosphoribosyltransferase: 121437399, 121437529.
  Xanthosine 5'-phosphate => Xanthosine. Xanthosine 5'-phosphate + H2O <=> Xanthosine + Orthophosphate (R02719, EC 3.1.3.5). Catalysed by 5'-nucleotidase: Nt5m, Nt5c2, Nt5c1b, Nt5c1a, Nt5c; 5'-nucleotidase: Nt5e.
  Xanthosine <=> Xanthine. Xanthosine + Orthophosphate <=> Xanthine + alpha-D-Ribose 1-phosphate (R02297, EC 2.4.2.1). Catalysed by purine-nucleoside phosphorylase: Pnp.
  ADP => AMP. ADP + H2O <=> AMP + Orthophosphate (R00122, EC 3.6.1.5). Catalysed by apyrase: Entpd1 (121454626), Entpd8 (121463045), Entpd3 (121464318).
  P1,P4-Bis(5'-adenosyl)tetraphosphate => ATP. P1,P4-Bis(5'-adenosyl)tetraphosphate + H2O <=> ATP + AMP (R00184, EC 3.6.1.17). Catalysed by bis(5'-nucleosidyl)-tetraphosphatase: Nudt2 (121458439).
  ATP => ADP. ATP + H2O <=> ADP + Orthophosphate (R00086, EC 3.6.1.15, 3.6.1.5, 3.6.1.-). Catalysed by adenosinetriphosphatase: Entpd2 (121462771); apyrase: Entpd1, Entpd8, Entpd3; nucleoside-triphosphatase: Ntpcr (121447156).
  ATP => AMP. ATP + H2O <=> AMP + Diphosphate (R00087, EC 3.6.1.9). Catalysed by ectonucleotide pyrophosphatase/phosphodiesterase family member 1/3: Enpp3 (121449458), Enpp1 (121450052).
  ATP => 3',5'-Cyclic AMP. ATP <=> 3',5'-Cyclic AMP + Diphosphate (R00089, EC 4.6.1.1). Catalysed by adenylate cyclase 1: Adcy1 (121459308); adenylate cyclase 2: Adcy2 (121433645); adenylate cyclase 3: 121439713, 121439725; adenylate cyclase 4: Adcy4 (121434995); adenylate cyclase 5: Adcy5 (121461694); adenylate cyclase 6: Adcy6 (121441427); adenylate cyclase 7: Adcy7 (121446853); adenylate cyclase 8: Adcy8 (121461516); adenylate cyclase 9: Adcy9 (121463621); adenylate cyclase 10: Adcy10 (121455092).
  3',5'-Cyclic AMP => AMP. 3',5'-Cyclic AMP + H2O <=> AMP (R00191, EC 3.1.4.17, 3.1.4.53). Catalysed by cAMP-specific phosphodiesterase 4: Pde4d (121455669), Pde4c (121462538), Pde4a (121451500), Pde4b (121447973); cGMP-inhibited 3',5'-cyclic phosphodiesterase B: Pde3b (121457850); dual 3',5'-cyclic-AMP and -GMP phosphodiesterase 11: 121439071, Pde11a (121439302); calcium/calmodulin-dependent 3',5'-cyclic nucleotide phosphodiesterase: Pde1b (121459281), Pde1a (121439269), Pde1c (121439705); cGMP-dependent 3',5'-cyclic phosphodiesterase: Pde2a (121463644); high affinity cAMP-specific 3',5'-cyclic phosphodiesterase 7: Pde7a (121458371), Pde7b (121449451); high affinity cAMP-specific and IBMX-insensitive 3',5'-cyclic phosphodiesterase 8: Pde8b (121455887), Pde8a (121447381); cAMP and cAMP-inhibited cGMP 3',5'-cyclic phosphodiesterase 10: Pde10a (121466393); cGMP-inhibited 3',5'-cyclic phosphodiesterase A: Pde3a (121442472).
  GMP => IMP. IMP + Ammonia + NADP+ <=> GMP + NADPH + H+ (R01134, EC 1.7.1.7). Catalysed by GMP reductase: Gmpr (121434030), Gmpr2 (121434934).
  Guanine => GMP. GMP + Diphosphate <=> Guanine + 5-Phospho-alpha-D-ribose 1-diphosphate (R01229, EC 2.4.2.8). Catalysed by hypoxanthine phosphoribosyltransferase: 121437399, 121437529.
  GDP => GMP. GDP + H2O <=> GMP + Orthophosphate (R00328, EC 3.6.1.5, 3.6.1.6). Catalysed by apyrase: Entpd1, Entpd8, Entpd3; ectonucleoside triphosphate diphosphohydrolase 5/6: Entpd5 (121452123), Entpd6 (121460296); soluble calcium-activated nucleotidase 1: Cant1 (121436207); ectonucleoside triphosphate diphosphohydrolase 4: Entpd4 (121461457).
  dGTP => dGMP. dGTP + H2O <=> dGMP + Diphosphate (R01855, EC 3.6.1.-). Catalysed by XTP/dITP diphosphohydrolase: Itpa (121460177).
  dGMP <=> Deoxyguanosine. dGMP + H2O <=> Deoxyguanosine + Orthophosphate (R01968, EC 3.1.3.5, 3.1.3.89). Catalysed by 5'-nucleotidase: Nt5m, Nt5c2, Nt5c1b, Nt5c1a, Nt5c; 5'-deoxynucleotidase: Hddc2; 5'-nucleotidase: Nt5e.
  Deoxyguanosine <=> dGMP. ATP + Deoxyguanosine <=> ADP + dGMP (R01967, EC 2.7.1.113). Catalysed by deoxycitidine/deoxyadenosine/deoxyguanosine kinase: Dck; deoxyguanosine kinase: Dguok (121438310).
  dGMP <=> dGDP. ATP + dGMP <=> ADP + dGDP (R02090, EC 2.7.4.8). Catalysed by guanylate kinase: Guk1.
  N6-Succino-2-amino-2'-deoxyadenylate => dZMP. N6-Succino-2-amino-2'-deoxyadenylate <=> dZMP + Fumarate (R12851, EC 4.3.2.2). Catalysed by adenylosuccinate lyase: Adsl.
  dZMP => dZDP. dZMP + ATP <=> dZDP + ADP (R12852, EC 2.7.4.8). Catalysed by guanylate kinase: Guk1.
  dZDP => dZTP. dZDP + ATP <=> dZTP + ADP (R12853, EC 2.7.4.6). Catalysed by nucleoside-diphosphate kinase: 121454514, Nme7, 121455226, 121456528, 121456529, Nme3, Nme4, Nme6, 121437444, 121434050.
  Deoxyguanosine <=> Guanine. Deoxyguanosine + Orthophosphate <=> Guanine + 2-Deoxy-D-ribose 1-phosphate (R01969, EC 2.4.2.1). Catalysed by purine-nucleoside phosphorylase: Pnp.
  GTP => GDP. GTP + H2O <=> GDP + Orthophosphate (R00335, EC 3.6.1.5). Catalysed by apyrase: Entpd1, Entpd8, Entpd3.
  GTP => GMP. GTP + H2O <=> GMP + Diphosphate (R00426, EC 3.6.1.9). Catalysed by ectonucleotide pyrophosphatase/phosphodiesterase family member 1/3: Enpp3, Enpp1.
  Guanosine 3'-diphosphate 5'-triphosphate <=> Guanosine 3',5'-bis(diphosphate). Guanosine 3'-diphosphate 5'-triphosphate + H2O <=> Guanosine 3',5'-bis(diphosphate) + Orthophosphate (R03409, EC 3.6.1.11). Catalysed by exopolyphosphatase: 121450569, 121437871.
  Guanosine 3',5'-bis(diphosphate) <=> GDP. Guanosine 3',5'-bis(diphosphate) + H2O <=> GDP + Diphosphate (R00336, EC 3.1.7.2). Catalysed by guanosine-3',5'-bis(diphosphate) 3'-pyrophosphohydrolase: Hddc3 (121453330).
  GTP => 3',5'-Cyclic GMP. GTP <=> 3',5'-Cyclic GMP + Diphosphate (R00434, EC 4.6.1.1, 4.6.1.2). Catalysed by adenylate cyclase 1: Adcy1; adenylate cyclase 2: Adcy2; adenylate cyclase 3: 121439713, 121439725; adenylate cyclase 4: Adcy4; adenylate cyclase 5: Adcy5; adenylate cyclase 6: Adcy6; adenylate cyclase 7: Adcy7; adenylate cyclase 8: Adcy8; adenylate cyclase 9: Adcy9; adenylate cyclase 10: Adcy10; guanylate cyclase soluble subunit alpha: Gucy1a1 (121452870), Gucy1a2 (121432285); guanylate cyclase soluble subunit beta: 121458314, Gucy1b1 (121452993); heat-stable enterotoxin receptor: Gucy2c (121437718); guanylate cyclase 2D/E: Gucy2d (121456935), 121458641, 121452679; guanylate cyclase 2F: 121436883, 121437210; atrial natriuretic peptide receptor 1: Npr1 (121450605); atrial natriuretic peptide receptor 2: Npr2 (121458452).
  3',5'-Cyclic GMP => GMP. 3',5'-Cyclic GMP + H2O <=> GMP (R01234, EC 3.1.4.17, 3.1.4.35). Catalysed by rod cGMP-specific 3',5'-cyclic phosphodiesterase subunit alpha: Pde6a (121440634); cGMP-inhibited 3',5'-cyclic phosphodiesterase B: Pde3b; dual 3',5'-cyclic-AMP and -GMP phosphodiesterase 11: 121439071, Pde11a; calcium/calmodulin-dependent 3',5'-cyclic nucleotide phosphodiesterase: Pde1b, Pde1a, Pde1c; rod cGMP-specific 3',5'-cyclic phosphodiesterase subunit beta: Pde6b (121433634); cone cGMP-specific 3',5'-cyclic phosphodiesterase subunit alpha': Pde6c (121454353); retinal rod rhodopsin-sensitive cGMP 3',5'-cyclic phosphodiesterase subunit delta: Pde6d (121447165); retinal rod rhodopsin-sensitive cGMP 3',5'-cyclic phosphodiesterase subunit gamma: 121444135, 121444650; retinal cone rhodopsin-sensitive cGMP 3',5'-cyclic phosphodiesterase subunit gamma: Pde6h (121442982); high affinity cGMP-specific 3',5'-cyclic phosphodiesterase 9: Pde9a (121435350); cGMP-specific 3',5'-cyclic phosphodiesterase: Pde5a (121446406); cGMP-dependent 3',5'-cyclic phosphodiesterase: Pde2a; cAMP and cAMP-inhibited cGMP 3',5'-cyclic phosphodiesterase 10: Pde10a; cGMP-inhibited 3',5'-cyclic phosphodiesterase A: Pde3a.
  GTP => P1,P4-Bis(5'-guanosyl) tetraphosphate. P1,P4-Bis(5'-guanosyl) tetraphosphate + H2O <=> GTP + GMP (R01232, EC 3.6.1.17). Catalysed by bis(5'-nucleosidyl)-tetraphosphatase: Nudt2.
  P1,P3-Bis(5'-adenosyl) triphosphate => ADP. P1,P3-Bis(5'-adenosyl) triphosphate + H2O <=> ADP + AMP (R00187, EC 3.6.1.29). Catalysed by bis(5'-adenosyl)-triphosphatase: Fhit (121455109); ectonucleotide pyrophosphatase/phosphodiesterase family member 4: Enpp4 (121450775).
  ITP => IDP. ITP + H2O <=> IDP + Orthophosphate (R00719, EC 3.6.1.5). Catalysed by apyrase: Entpd1, Entpd8, Entpd3.
  IDP <=> ITP. ATP + IDP <=> ADP + ITP (R00722, EC 2.7.4.6). Catalysed by nucleoside-diphosphate kinase: 121454514, Nme7, 121455226, 121456528, 121456529, Nme3, Nme4, Nme6, 121437444, 121434050; adenylate/nucleoside-diphosphate kinase: Ak9.
  ITP => IMP. ITP + H2O <=> IMP + Diphosphate (R00720, EC 3.6.1.66). Catalysed by XTP/dITP diphosphohydrolase: Itpa.
  IDP => IMP. IDP + H2O <=> IMP + Orthophosphate (R00961, EC 3.6.1.5, 3.6.1.6, 3.6.1.64). Catalysed by apyrase: Entpd1, Entpd8, Entpd3; ectonucleoside triphosphate diphosphohydrolase 5/6: Entpd5, Entpd6; soluble calcium-activated nucleotidase 1: Cant1; ectonucleoside triphosphate diphosphohydrolase 4: Entpd4; U8 snoRNA-decapping enzyme: 121464346, 121464538.
  ADP-ribose => D-Ribose 5-phosphate. ADP-ribose + H2O <=> AMP + D-Ribose 5-phosphate (R01054, EC 3.6.1.13, 3.6.1.53). Catalysed by manganese-dependent ADP-ribose/CDP-alcohol diphosphatase: Adprm (121456418); ADP-ribose diphosphatase / 8-oxo-dGDP phosphatase / ADP-D-ribose pyrophosphorylase: Nudt5 (121432709); ADP-ribose diphosphatase: Nudt9 (121441006).
  alpha-D-Ribose 1-phosphate <=> D-Ribose 5-phosphate (R01057, EC 5.4.2.2, 5.4.2.7). Catalysed by phosphoglucomutase: Pgm1 (121448140); phosphoglucomutase / phosphopentomutase: Pgm2 (121460811).
  P1,P4-Bis(5'-xanthosyl) tetraphosphate => XTP. P1,P4-Bis(5'-xanthosyl) tetraphosphate + H2O <=> XTP + Xanthosine 5'-phosphate (R02805, EC 3.6.1.17). Catalysed by bis(5'-nucleosidyl)-tetraphosphatase: Nudt2.
  XTP => Xanthosine 5'-phosphate. XTP + H2O <=> Xanthosine 5'-phosphate + Diphosphate (R02720, EC 3.6.1.66). Catalysed by XTP/dITP diphosphohydrolase: Itpa.
  dIDP <=> dITP. ATP + dIDP <=> ADP + dITP (R03530, EC 2.7.4.6). Catalysed by nucleoside-diphosphate kinase: 121454514, Nme7, 121455226, 121456528, 121456529, Nme3, Nme4, Nme6, 121437444, 121434050; adenylate/nucleoside-diphosphate kinase: Ak9.
  dITP => 2'-Deoxyinosine 5'-phosphate. dITP + H2O <=> 2'-Deoxyinosine 5'-phosphate + Diphosphate (R03531, EC 3.6.1.66). Catalysed by XTP/dITP diphosphohydrolase: Itpa.
  dIDP => 2'-Deoxyinosine 5'-phosphate. dIDP + H2O <=> 2'-Deoxyinosine 5'-phosphate + Orthophosphate (R10235, EC 3.6.1.64). Catalysed by U8 snoRNA-decapping enzyme: 121464346, 121464538.
  Sulfate => Adenylyl sulfate. ATP + Sulfate <=> Diphosphate + Adenylyl sulfate (R00529, EC 2.7.7.4). Catalysed by 3'-phosphoadenosine 5'-phosphosulfate synthase: Papss2 (121454480), Papss1 (121446501).
  Adenylyl sulfate => 3'-Phosphoadenylyl sulfate. ATP + Adenylyl sulfate <=> ADP + 3'-Phosphoadenylyl sulfate (R00509, EC 2.7.1.25). Catalysed by 3'-phosphoadenosine 5'-phosphosulfate synthase: Papss2, Papss1.

Compounds on the reference map, across all species:
ATP; ADP; CO2; Ammonia; AMP; GDP; Glycine; DNA; GTP; RNA; Glyoxylate; 3'-Phosphoadenylyl sulfate; Adenosine 3',5'-bisphosphate; Sulfate; L-Glutamine; ITP; Urea; IDP; D-Ribose 5-phosphate; 5-Phospho-alpha-D-ribose 1-diphosphate; IMP; dATP; GMP; Adenine; Carbamoyl phosphate; dADP; Oxalate; Adenosine; Adenylyl sulfate; Guanine; Hypoxanthine; dGTP; HCO3-; Inosine; ADP-ribose; Deoxyguanosine; dAMP; dGDP; dGMP; Urate; Xanthine; Guanosine; Allantoate; Deoxyadenosine; 3',5'-Cyclic AMP; (S)-Ureidoglycolate; alpha-D-Ribose 1-phosphate; Xanthosine 5'-phosphate; XTP; Oxalureate; 3',5'-Cyclic GMP; Guanosine 3',5'-bis(diphosphate); P1,P4-Bis(5'-adenosyl)tetraphosphate; P1,P4-Bis(5'-guanosyl) tetraphosphate; dIDP; dITP; 3'-AMP; Oxamate; Xanthosine; (S)-Ureidoglycine; (R)(-)-Allantoin; (S)-Allantoin; 2',3'-Cyclic AMP; N-Formiminoglycine; 5-Phosphoribosylamine; Aminoimidazole ribotide; Adenosine tetraphosphate; Inosine 5'-tetraphosphate; N6-(1,2-Dicarboxyethyl)-AMP; 5'-Phosphoribosylglycinamide; 5-Amino-4-imidazolecarboxyamide; 5'-Phosphoribosyl-N-formylglycinamide; P1,P4-Bis(5'-xanthosyl) tetraphosphate; Guanosine 3'-diphosphate 5'-triphosphate; 2-(Formamido)-N1-(5'-phosphoribosyl)acetamidine; 1-(5'-Phosphoribosyl)-5-amino-4-imidazolecarboxamide; 1-(5'-Phosphoribosyl)-5-formamido-4-imidazolecarboxamide; 1-(5-Phospho-D-ribosyl)-5-amino-4-imidazolecarboxylate; 1-(5'-Phosphoribosyl)-5-amino-4-(N-succinocarboxamide)-imidazole; 5-Aminoimidazole; Deoxyinosine; Urate-3-ribonucleoside; 5-Ureido-4-imidazole carboxylate; 5-Amino-4-imidazole carboxylate; Acetyl adenylate; Guanosine 3'-phosphate; 2',3'-Cyclic GMP; Imidazolone; 2'-Deoxyinosine 5'-phosphate; P1,P3-Bis(5'-adenosyl) triphosphate; 5'-Benzoylphosphoadenosine; 5'-Butyrylphosphoinosine; 5-Hydroxyisourate; 5-Hydroxy-2-oxo-4-ureido-2,5-dihydro-1H-imidazole-5-carboxylate; 5-Carboxyamino-1-(5-phospho-D-ribosyl)imidazole; N6-Succino-2-amino-2'-deoxyadenylate; dZMP; dZDP; dZTP; 8-Hydroxyadenine; 2,8-Dihydroxyadenine

Modules complete in this genome:
  De novo purine biosynthesis, PRPP + glutamine => IMP (M00048)
  Adenine ribonucleotide biosynthesis, IMP => ADP,ATP (M00049)
  Guanine ribonucleotide biosynthesis, IMP => GDP,GTP (M00050)
  Deoxyribonucleotide biosynthesis, ADP/GDP/CDP/UDP => dATP/dGTP/dCTP/dUTP (M00053)
  PRPP biosynthesis, ribose-5P => PRPP (M00005)
  Guanine ribonucleotide degradation, GMP => Urate (M00959)
  Adenine ribonucleotide degradation, AMP => Urate (M00958)

Related pathways:
  Pentose phosphate pathway; Arginine biosynthesis; Alanine, aspartate and glutamate metabolism; Glycine, serine and threonine metabolism; Histidine metabolism; Glyoxylate and dicarboxylate metabolism; Thiamine metabolism; Riboflavin metabolism; Folate biosynthesis
